# Teichoic acid biosynthesis - Clavibacter zhangzhiyongii
KEGG pathway czh00552
Organism: Clavibacter zhangzhiyongii (Prokaryotes > Bacteria > Actinomycetota > Clavibacter)
Derived from the reference map by orthology, which does not show that the pathway is active here.
Class: Metabolism > Glycan biosynthesis and metabolism

[Reactions]
* di-trans,poly-cis-Undecaprenyl diphosphate => di-trans,poly-cis-Undecaprenyl phosphate. di-trans,poly-cis-Undecaprenyl diphosphate + H2O <=> di-trans,poly-cis-Undecaprenyl phosphate + Orthophosphate (R05627, EC 3.6.1.27). Catalysed by undecaprenyl-diphosphatase: H9X71_08510.
* UDP-N-acetyl-D-glucosamine + di-trans,poly-cis-Undecaprenyl phosphate => N-Acetyl-alpha-D-glucosaminyl-diphospho-ditrans,octacis-undecaprenol. UDP-N-acetyl-D-glucosamine + di-trans,poly-cis-Undecaprenyl phosphate <=> N-Acetyl-alpha-D-glucosaminyl-diphospho-ditrans,octacis-undecaprenol + UMP (R12859, EC 2.7.8.33). Catalysed by UDP-GlcNAc:undecaprenyl-phosphate/decaprenyl-phosphate GlcNAc-1-phosphate transferase: H9X71_05440.

[Other genes on the map]
* H9X71_04650: LCP family protein [K01005; EC 2.7.8.-]
